XMP biosynthesis via salvage pathway in Thalassospira profundimaris

Class: Purine metabolism. Proteins placed by automatic annotation (unreviewed entries).

Sub-pathway: XMP from xanthine
Step 1 of 1: xanthine phosphoribosyltransferase (EC 2.4.2.22); hypoxanthine phosphoribosyltransferase (EC 2.4.2.8). Genes: gpt (TH30_00145, A0A367X533)
  XMP + diphosphate = xanthine + 5-phospho-alpha-D-ribose 1-diphosphate [RHEA:10800]
  IMP + diphosphate = hypoxanthine + 5-phospho-alpha-D-ribose 1-diphosphate [RHEA:17973]
  GMP + diphosphate = guanine + 5-phospho-alpha-D-ribose 1-diphosphate [RHEA:25424]
Step 1 of 1: xanthine phosphoribosyltransferase (EC 2.4.2.22); hypoxanthine phosphoribosyltransferase (EC 2.4.2.8). Genes: gpt (TH25_23360, A0A367WMY6)
  XMP + diphosphate = xanthine + 5-phospho-alpha-D-ribose 1-diphosphate [RHEA:10800]
  GMP + diphosphate = guanine + 5-phospho-alpha-D-ribose 1-diphosphate [RHEA:25424]
  IMP + diphosphate = hypoxanthine + 5-phospho-alpha-D-ribose 1-diphosphate [RHEA:17973]
